folate polyglutamylation

Organism: Zea mays M162W
Source: MaizeGDB_E2P2_M162W E2P2 pathway table (computationally predicted pathway/genome database)

Identifier: PWY-2161
Pathway class: Folate Biosynthesis
Evidence in the reference record: experimental

Summary (from the reference record of this pathway):
General background: Folates act as carriers of one-carbon units in bacterial, mammalian and plant tissues and have been found central to the biosynthesis of various elemental compounds, including glycine, methionine, formylmethionine, thymidylate, pantothenate and purine nucleotides [PMID 11337394]. Polyglutamylation of folates up to seven glutamates appears to be crucial since the turnover rate of those compounds is markedly increased [PMID 9190084] and meets the high demands for folates as observed in plants [PMID 11960743]. The turnover of polyglutamylated folates is realized in various pathways (see folate polyglutamylation II) ensuring the recycling and interconversion of those at high costs produced metabolites. The broad variety of folates biosynthesized in tetrahydrofolate biosynthesis II or folate transformations II form the substrates for the polyglutamylation (this pathway) and the pathway transforming the various folate species (see folate transformations I). About the pathway: Polyglutamylation probably takes place after the reduction step of dihydrofoalate to tetrahydrofolate inclusive the subsequent conversion of related derivatives. The addition of glutamate residues to folate occurs via γ-carboxy-links that represent a specific bond which cannot be cleaved by peptidases or proteases specific for α-carboxyl-linked peptide bonds and require the catalytic specificity of gamma-glutamyl hydrolase. The serine hydroxymethyltransferase converts 5,10-methylene-THF to tetrahydrofolate and possesses also a second catalytic activity converting 5,10-methenyl-tetrahydrofolate to 5-formyl-tetrahydrofolate in the presence of glycine [PMID 2201683] [PMID 1536856]. In the next reaction(s) folylpolyglutamate synthase catalyzes the stepwise formation of polyglutamates from various folates [PMID 11752472] which range from terahydrofolate polyglutamates over N10formyl-tetrahydrofolates to 5,10-methylene-tetrahydrofolates. The intermediary step of the reversible formation of N10formyl-tetrahydrofolate from tetrahydrofolate is carried out by formate-tetrahydrofolate ligase (syn. 10-formyl-THF synthetase) which has been demonstrated to possess a monofunctional activity in plants in contrast to the trifunctional complex in other eucaryotes [PMID 1644815] [PMID 12668769].

Reaction steps:
1. a tetrahydrofolate + ATP + formate <=> an N10-formyltetrahydrofolate + ADP + phosphate (EC 6.3.4.3; FORMATETHFLIG-RXN)
   enzyme: formate--tetrahydrofolate ligase, encoded by Zm00033ab333820
2. an N10-formyltetrahydrofolate + L-glutamate + ATP => an N10-formyltetrahydrofolate + ADP + phosphate (EC 6.3.2.17; FORMYLTHFGLUSYNTH-RXN)
   no enzyme is linked to this step in the database
3. L-serine + a tetrahydrofolate <=> glycine + a 5,10-methylenetetrahydrofolate + H2O (EC 2.1.2.1; GLYOHMETRANS-RXN)
   enzyme: glycine hydroxymethyltransferase, encoded by Zm00033ab031900, Zm00033ab043750, Zm00033ab043760, Zm00033ab059420, Zm00033ab089070, Zm00033ab154420, Zm00033ab179880, Zm00033ab337510, Zm00033ab365410, Zm00033ab387850, Zm00033ab408450
4. a 5,10-methylenetetrahydrofolate + L-glutamate + ATP => a 5,10-methylenetetrahydrofolate + ADP + phosphate (EC 6.3.2.17; RXN0-2921)
   no enzyme is linked to this step in the database
5. a tetrahydrofolate + L-glutamate + ATP => a tetrahydrofolate + ADP + phosphate (EC 6.3.2.17; FOLYLPOLYGLUTAMATESYNTH-RXN)
   enzyme: tetrahydrofolate synthase, encoded by Zm00033ab046670, Zm00033ab118580, Zm00033ab275780, Zm00033ab309940, Zm00033ab427250

Genes (17): Zm00033ab333820, Zm00033ab031900, Zm00033ab043750, Zm00033ab043760, Zm00033ab059420, Zm00033ab089070, Zm00033ab154420, Zm00033ab179880, Zm00033ab337510, Zm00033ab365410, Zm00033ab387850, Zm00033ab408450, Zm00033ab046670, Zm00033ab118580, Zm00033ab275780, Zm00033ab309940, Zm00033ab427250
